Flot2
Organism: Mus musculus (translated from human by orthology)
Identifier: Q60634
Protein name: Flotillin-2

Regulation collected from pathway and interaction resources:
- Fyn (Tyrosine-protein kinase Fyn) acts on Flot2 [HPRD, PhosphoPoint, PhosphoSite, REACH, Sparser, iPTMnet; PMID 11598189, 19258392, 32297092]
- Zdhhc5 (Palmitoyltransferase ZDHHC5) acts on Flot2 [dbPTM; PMID 22081607]
- Signalling regulators without a cited paper, each inhibits Flot2: Atxn1l [KEGG]
- Signalling regulators without a cited paper, each activates Flot2: Tp63, Tp73 [Wang]
- Palmitoylation at Cys20 by Zdhhc5 [dbPTM; PMID 22081607]
- Phosphorylation at Tyr163 by Fyn [PhosphoSite, REACH, Sparser; PMID 19258392, 32297092]; Src [PhosphoSite]
- Binding partners, no direction known: App [HINT, InnateDB; PMID 21832049]; Cav1 [HPRD, SPIKE; PMID 10212252, 16189514]; Cav2 [HPRD, SPIKE; PMID 10212252, 16189514]; Cftr [HINT, SPIKE; PMID 17110338, 29924966, 17145710]; Dxo [HPRD, SPIKE; PMID 14667819, 16189514]; Flot1 [HINT, HPRD, InnateDB, IntAct, Lit-BM-17, NetPath, SPIKE; PMID 17113085, 19404397, 24167781, 24809731, 30021884, 19318123]